Terpenoid backbone biosynthesis in Esox lucius
Subsystem of 8010 (GEMsforTrophicLevels), a genome-scale metabolic model of Esox lucius. It holds 15 reactions and 21 genes.

- farnesyl-PP + 7 isopentenyl-pPP → all-trans-decaprenyl-diphosphate + 7 PPi in the cytosol. HMR_6901 (EC 2.5.1.91), encoded by pdss2 or pdss1.
- 4-hydroxybenzoate + all-trans-decaprenyl-diphosphate → 3-decaprenyl-4-hydroxybenzoate + PPi in the mitochondria. HMR_6903 (EC 2.5.1.39), encoded by coq2.
- 3-decaprenyl-4-hydroxybenzoate + H+ + NADPH + O2 → 3,4-dihydroxy-5-all-trans-decaprenylbenzoate + H2O + NADP+ in the mitochondria. HMR_6904 (EC 1.14.13.-), encoded by coq6.
- 3-methoxy-4-hydroxy-5-all-trans-decaprenylbenzoate + H+ → 2-methoxy-6-(all-trans-decaprenyl)phenol + CO2 in the mitochondria. HMR_6906 (EC 4.1.1.-), no gene assigned.
- 2-methoxy-6-(all-trans-decaprenyl)phenol + H+ + NADPH + O2 → 2-methoxy-6-all trans-decaprenyl-2-methoxy-1,4-benzoquinol + H2O + NADP+ in the mitochondria. HMR 6907 (EC 1.14.13.-), encoded by coq6.
- 2-methoxy-6-all trans-decaprenyl-2-methoxy-1,4-benzoquinol + SAM → 6-methoxy-3-methyl-2-all-trans-decaprenyl-1,4-benzoquinol + H+ + SAH in the mitochondria. 2-Methoxy-6-Polyprenyl-1, 4-Benzoquinol Methylase (EC 2.1.1.201), encoded by coq5.
- 6-methoxy-3-methyl-2-all-trans-decaprenyl-1,4-benzoquinol + H+ + NADPH + O2 → 3-demethylubiquinol-10 + H2O + NADP+ in the mitochondria. HMR 6909 (EC 1.14.-.-), encoded by coq7.
- farnesylcysteine + H2O + O2 → 2-trans,6-trans-farnesal + cysteine + H2O2 in the cytosol. HMR_7170 (EC 1.8.3.5, 1.8.3.6), encoded by pcyox1.
- [protein] + cysteine → [protein]-L-cysteine + H2O in the cytosol. HMR_7165, no gene assigned.
- [protein]-L-cysteine + farnesyl-PP → PPi + S-farnesyl-protein in the cytosol. HMR_7166 (EC 2.5.1.58), encoded by (fnta and fntb) or fntb.
- H2O + S-farnesyl-protein → [protein C terminal]-S-farnesyl-L-cysteine + protein N terminal in the cytosol. HMR_7167 (EC 3.4.22.-), encoded by zmpste24.
- [protein C terminal]-S-farnesyl-L-cysteine + SAM → [protein C terminal]-S-farnesyl-L-cysteine-methyl ester + SAH in the cytosol. HMR_7168 (EC 2.1.1.100), encoded by icmt or ENSELUG00000033813.
- [protein C terminal]-S-farnesyl-L-cysteine-methyl ester + H2O → protein C terminal + S-[(2E,6E)-farnesyl]-L-cysteine methyl ester in the cytosol. HMR_7169, no gene assigned.
- [protein C terminal]-S-farnesyl-L-cysteine + methanol ⇌ [protein C terminal]-S-farnesyl-L-cysteine-methyl ester + H2O in the cytosol. prenylcycteine methylesterase (EC 3.1.1.-), no gene assigned.
- H+ + NADH + phylloquinone → NAD+ + phylloquinol in the cytosol. HMR_9722 (EC 1.6.5.2), encoded by LOC114828788 or LOC114828798 or nqo1 or LOC106024688 or ENSELUG00000027214 or LOC114828799 or ENSELUG00000032602 or LOC114828797 or LOC105009733.